Organism: Alistipes timonensis JC136. Proteins placed by automatic annotation (unreviewed entries).

Sub-pathway: lipid IV(A) from (3R)-3-hydroxytetradecanoyl-[acyl-carrier-protein] and UDP-N-acetyl-alpha-D-glucosamine
Step 2 of 6: UDP-3-O-acyl-N-acetylglucosamine deacetylase (EC 3.5.1.108); 3-hydroxyacyl-[acyl-carrier-protein] dehydratase (EC 4.2.1.59). Genes: lpxC (SAMN05444145_11156, A0A1H4FM12)
  a UDP-3-O-[(3R)-3-hydroxyacyl]-N-acetyl-alpha-D-glucosamine + H2O = a UDP-3-O-[(3R)-3-hydroxyacyl]-alpha-D-glucosamine + acetate [RHEA:67816]
  a (3R)-hydroxyacyl-[ACP] = a (2E)-enoyl-[ACP] + H2O [RHEA:13097]
Step 6 of 6: tetraacyldisaccharide 4'-kinase (EC 2.7.1.130). Genes: lpxK (SAMN05444145_102189, A0A1H3ZEW0)
  a lipid A disaccharide + ATP = a lipid IVA + ADP + H(+) [RHEA:67840]

Pathway: lipid IV(A) biosynthesis (glycolipid biosynthesis) in Alistipes timonensis JC136.
